# Shigellosis - Proteus sp. CD3
KEGG pathway prot05131
Organism: Proteus sp. CD3 (Prokaryotes > Bacteria > Enterobacteria > Proteus)
Genes are placed on KEGG's reference pathway by orthology. The organism may not use every step.
Class: Human Diseases > Infectious disease: bacterial

Shigellosis, or bacillary dysentery, is an intestinal infection caused by Shigella, a genus of enterobacteria. Shigella are potential food-borne pathogens that are capable of colonizing the intestinal epithelium by exploiting epithelial-cell functions and circumventing the host innate immune response. During basolateral entry into the host-cell cytoplasm, Shigella deliver a subset of effectors into the host cells through the type III secretion system. The effectors induce membrane ruffling through the stimulation of the Rac1-WAVE-Arp2/3 pathway, enabling bacterial entry into the epithelial cells. During multiplication within the cells, Shigella secrete another subset of effectors. VirG induces actin polymerization at one pole of the bacteria, allowing the bacteria to spread intracellularly and to infect adjacent cells. OspF, OspG and IpaH(9.8) downregulate the production of proinflammatory cytokines such as IL-8, helping bacteria circumvent the innate immune response.

## Genes
* BTA34_09690: flagellin [K02406]
* BTA34_09695: flagellin [K02406]
* BTA34_09700: flagellin [K02406]
* BTA34_14760: EscF/YscF/HrpA family type III secretion system needle major subunit [K03221]
* BTA34_00500: hypothetical protein [K07345]
* BTA34_08695: fimbrial protein [K07345]
* BTA34_13745: fimbrial protein [K07345]
* BTA34_13760: hypothetical protein [K07345]
* BTA34_14905: fimbrial protein [K07345]
* BTA34_14925: adhesin [K07345]
* BTA34_17985: adhesin [K07345]
* BTA34_18000: pilus assembly protein [K07345]
* BTA34_14680: cell division protein [K13285]
* BTA34_14670: hypothetical protein [K13287]
* BTA34_14765: type III secretion protein [K22487]
